Organism: Fragaria vesca
Source: MapMan bin assignment (PLAZA 5.0)

Genes assigned to this bin (3):
- FvH4_2g39271
- FvH4_4g34981
- FvH4_6g50271

MapMan bin: RNA biosynthesis > RNA polymerase II-dependent transcription > transcription termination > R-loop removal > ribonuclease (RNH1)
Identifier: 15.3.6.2.2
Parent bin: RNA biosynthesis > RNA polymerase II-dependent transcription > transcription termination > R-loop removal
